A KEGG organism pathway
Organism: Haloferax gibbonsii (Prokaryotes > Archaea > Methanobacteriota > Haloferax)
Projected from a reference pathway through KEGG orthologs, so not all of it need apply to this organism.
Only part of this genome's gene assignments is listed here.

## Reactions
* 3-Hydroxy-L-kynurenine => 3-Hydroxyanthranilate. 3-Hydroxy-L-kynurenine + H2O <=> 3-Hydroxyanthranilate + L-Alanine (R02668, EC 3.7.1.3). Catalysed by kynureninase: ABY42_12530.
* L-Tryptophan => Indole. L-Tryptophan + H2O <=> Indole + Pyruvate + Ammonia (R00673, EC 4.1.99.1). Catalysed by tryptophanase: ABY42_00040.
* 3-Hydroxyanthranilate => Cinnavalininate. 2 3-Hydroxyanthranilate + 4 Oxygen <=> Cinnavalininate + 2 Superoxide + 2 Hydrogen peroxide + 2 H+ (R02670, EC 1.11.1.21). Catalysed by catalase-peroxidase: ABY42_08655.
* Indole-3-acetaldehyde => Indole-3-acetate. Indole-3-acetaldehyde + NAD+ + H2O <=> Indole-3-acetate + NADH + H+ (R02678, EC 1.2.1.3). Catalysed by aldehyde dehydrogenase (NAD+): ABY42_05815, ABY42_16215, ABY42_16225, ABY42_17375.
* L-Formylkynurenine => Formylanthranilate. L-Formylkynurenine + H2O <=> Formylanthranilate + L-Alanine (R03936, EC 3.7.1.3). Catalysed by kynureninase: ABY42_12530.
* L-Kynurenine => Anthranilate. L-Kynurenine + H2O <=> Anthranilate + L-Alanine (R00987, EC 3.7.1.3). Catalysed by kynureninase: ABY42_12530.
* 2-Oxoadipate => Glutaryl-CoA. 2-Oxoadipate + CoA + NAD+ <=> Glutaryl-CoA + CO2 + NADH + H+ (R01933, EC 1.2.1.-). Catalysed by dihydrolipoyl dehydrogenase: ABY42_14755.
* Glutaryl-CoA => Crotonoyl-CoA. Glutaryl-CoA + Electron-transferring flavoprotein <=> Crotonoyl-CoA + Reduced electron-transferring flavoprotein + CO2 (R02488, EC 1.3.8.6). Catalysed by glutaryl-CoA dehydrogenase: ABY42_00995.
* Acetoacetyl-CoA => Acetyl-CoA. 2 Acetyl-CoA <=> CoA + Acetoacetyl-CoA (R00238, EC 2.3.1.9). Catalysed by acetyl-CoA C-acetyltransferase: ABY42_04005, ABY42_04960, ABY42_17430.
* 5-Hydroxyindoleacetaldehyde => 5-Hydroxyindoleacetate. 5-Hydroxyindoleacetaldehyde + NAD+ + H2O <=> 5-Hydroxyindoleacetate + H+ + NADH (R04903, EC 1.2.1.3). Catalysed by aldehyde dehydrogenase (NAD+): ABY42_05815, ABY42_16215, ABY42_16225, ABY42_17375.

This pathway is Tryptophan metabolism - Haloferax gibbonsii.
KEGG pathway hgi00380
Class: Metabolism > Amino acid metabolism
